EMBL GEMs Litoreibacter ascidiaceicola DSM 100566: Glycerophospholipid metabolism
Organism: Litoreibacter ascidiaceicola DSM 100566
120 reactions and 21 genes.
The model file names no subsystems; reactions are grouped by the subsystem or pathway that their identifiers have in BiGG, VMH, KEGG or MetaCyc, so a group may be only a fragment of its pathway.

1. 2-acyl-glycerophospho-ethanolamine acyltransferase (n-C12:0)
   2-Acyl-sn-glycero-3-phosphoethanolamine (n-C12:0) + ATP + Dodecanoate (n-C12:0) → AMP + Phosphatidylethanolamine (didodecanoyl, n-C12:0) + Diphosphate  (cytosol)
   Genes: WP_073145274.1 or WP_073145602.1

2. 2-acyl-glycerophospho-ethanolamine acyltransferase (n-C14:0)
   2-Acyl-sn-glycero-3-phosphoethanolamine (n-C14:0) + ATP + Tetradecanoate (n-C14:0) → AMP + Phosphatidylethanolamine (ditetradecanoyl, n-C14:0) + Diphosphate  (cytosol)
   Genes: WP_073145274.1 or WP_073145602.1

3. Acyl-(acyl carrier protein):phosphate acyltransferase (C12:0)
   Dodecanoyl-ACP (n-C12:0ACP) + H+ + Phosphate → Acyl carrier protein + Dodecanoly-phosphate (n-C12:0)  (cytosol)
   Genes: WP_073140553.1 or (WP_021100083.1 and WP_073140553.1)

4. Acyl-phosphate:glycerol-3-phosphate acyltransferase (C12:0)
   Dodecanoly-phosphate (n-C12:0) + Glycerol 3-phosphate → 1-dodecanoyl-sn-glycerol 3-phosphate + H+ + Phosphate  (cytosol)
   Genes: WP_073145475.1

5. 1-tetradecanoyl-sn-glycerol 3-phosphate O-acyltransferase (n-C12:0), EC 2.3.1.51
   1-dodecanoyl-sn-glycerol 3-phosphate + Dodecanoyl-ACP (n-C12:0ACP) → Acyl carrier protein + 1,2-didodecanoyl-sn-glycerol 3-phosphate  (cytosol)

6. CDP-diacylglycerol synthetase (n-C12:0), EC 2.7.7.41
   CTP + H+ + 1,2-didodecanoyl-sn-glycerol 3-phosphate → CDP-1,2-didodecanoylglycerol + Diphosphate  (cytosol)
   Genes: WP_073141375.1 or WP_073145488.1

7. Phosphatidylglycerol synthase (n-C12:0), EC 2.7.8.5
   CDP-1,2-didodecanoylglycerol + Glycerol 3-phosphate → CMP + H+ + Phosphatidylglycerophosphate (didodecanoyl, n-C12:0)  (cytosol)
   Genes: WP_073145013.1

8. Phosphatidylglycerol phosphate phosphatase (n-C14:0), EC 3.1.3.27
   H2O + Phosphatidylglycerophosphate (didodecanoyl, n-C12:0) → Phosphatidylglycerol (didodecanoyl, n-C12:0) + Phosphate  (cytosol)
   Genes: WP_073141511.1

9. Phosphatidate phosphatase (n-C12:0)
   H2O + 1,2-didodecanoyl-sn-glycerol 3-phosphate → 1,2-Diacyl-sn-glycerol (didodecanoyl, n-C12:0) + Phosphate  (cytosol)

10. Diacylglycerol kinase (n-C12:0)
   1,2-Diacyl-sn-glycerol (didodecanoyl, n-C12:0) + ATP → ADP + H+ + 1,2-didodecanoyl-sn-glycerol 3-phosphate  (cytosol)
   Genes: WP_073142824.1

11. Acyl-(acyl carrier protein):phosphate acyltransferase (C14:0)
   H+ + Myristoyl-ACP (n-C14:0ACP) + Phosphate → Acyl carrier protein + Tetradecanoyl-phosphate (n-C14:0)  (cytosol)
   Genes: WP_073140553.1 or (WP_021100083.1 and WP_073140553.1)

12. Acyl-phosphate:glycerol-3-phosphate acyltransferase (C14:0)
   Glycerol 3-phosphate + Tetradecanoyl-phosphate (n-C14:0) → 1-tetradecanoyl-sn-glycerol 3-phosphate + H+ + Phosphate  (cytosol)
   Genes: WP_073145475.1

13. 1-tetradecanoyl-sn-glycerol 3-phosphate O-acyltransferase (n-C14:0), EC 2.3.1.51
   1-tetradecanoyl-sn-glycerol 3-phosphate + Myristoyl-ACP (n-C14:0ACP) → Acyl carrier protein + 1,2-ditetradecanoyl-sn-glycerol 3-phosphate  (cytosol)

14. CDP-diacylglycerol synthetase (n-C14:0), EC 2.7.7.41
   CTP + H+ + 1,2-ditetradecanoyl-sn-glycerol 3-phosphate → CDP-1,2-ditetradecanoylglycerol + Diphosphate  (cytosol)
   Genes: WP_073141375.1 or WP_073145488.1

15. Phosphatidylglycerol synthase (n-C14:0)
   CDP-1,2-ditetradecanoylglycerol + Glycerol 3-phosphate → CMP + H+ + Phosphatidylglycerophosphate (ditetradecanoyl, n-C14:0)  (cytosol)
   Genes: WP_073145013.1

16. Phosphatidylglycerol phosphate phosphatase (n-C14:0)
   H2O + Phosphatidylglycerophosphate (ditetradecanoyl, n-C14:0) → Phosphatidylglycerol (ditetradecanoyl, n-C14:0) + Phosphate  (cytosol)
   Genes: WP_073141511.1

17. Phosphatidate phosphatase (n-C14:0)
   H2O + 1,2-ditetradecanoyl-sn-glycerol 3-phosphate → 1,2-Diacyl-sn-glycerol (ditetradecanoyl, n-C14:0) + Phosphate  (cytosol)

18. Diacylglycerol kinase (n-C14:0)
   1,2-Diacyl-sn-glycerol (ditetradecanoyl, n-C14:0) + ATP → ADP + H+ + 1,2-ditetradecanoyl-sn-glycerol 3-phosphate  (cytosol)
   Genes: WP_073142824.1

19. Acyl-(acyl carrier protein):phosphate acyltransferase (C14:1)
   H+ + Phosphate + Cis-tetradec-7-enoyl-[acyl-carrier protein] (n-C14:1) → Acyl carrier protein + Tetradecanoyl-phosphate (n-C14:1)  (cytosol)
   Genes: WP_073140553.1 or (WP_021100083.1 and WP_073140553.1)

20. Acyl-phosphate:glycerol-3-phosphate acyltransferase (C14:1)
   Glycerol 3-phosphate + Tetradecanoyl-phosphate (n-C14:1) → 1-tetradec-7-enoyl-sn-glycerol 3-phosphate + H+ + Phosphate  (cytosol)
   Genes: WP_073145475.1

21. 1-tetradec-7-enoyl-sn-glycerol 3-phosphate O-acyltransferase (n-C14:1), EC 2.3.1.51
   1-tetradec-7-enoyl-sn-glycerol 3-phosphate + Cis-tetradec-7-enoyl-[acyl-carrier protein] (n-C14:1) → Acyl carrier protein + 1,2-ditetradec-7-enoyl-sn-glycerol 3-phosphate  (cytosol)

22. CDP-diacylglycerol synthetase (n-C14:1), EC 2.7.7.41
   CTP + H+ + 1,2-ditetradec-7-enoyl-sn-glycerol 3-phosphate → CDP-1,2-ditetradec-7-enoylglycerol + Diphosphate  (cytosol)
   Genes: WP_073141375.1 or WP_073145488.1

23. Phosphatidylglycerol synthase (n-C14:1)
   CDP-1,2-ditetradec-7-enoylglycerol + Glycerol 3-phosphate → CMP + H+ + Phosphatidylglycerophosphate (ditetradec-7-enoyl, n-C14:1)  (cytosol)
   Genes: WP_073145013.1

24. Phosphatidylglycerol phosphate phosphatase (n-C14:1)
   H2O + Phosphatidylglycerophosphate (ditetradec-7-enoyl, n-C14:1) → Phosphatidylglycerol (ditetradec-7-enoyl, n-C14:1) + Phosphate  (cytosol)
   Genes: WP_073141511.1

25. Acyl-(acyl carrier protein):phosphate acyltransferase (C16:0)
   H+ + Palmitoyl-ACP (n-C16:0ACP) + Phosphate → Acyl carrier protein + Hexadecanoyl-phosphate (n-C16:0)  (cytosol)
   Genes: WP_073140553.1 or (WP_021100083.1 and WP_073140553.1)

26. Acyl-phosphate:glycerol-3-phosphate acyltransferase (C16:0)
   Glycerol 3-phosphate + Hexadecanoyl-phosphate (n-C16:0) → 1-hexadecanoyl-sn-glycerol 3-phosphate + H+ + Phosphate  (cytosol)
   Genes: WP_073145475.1

27. 1-hexadecanoyl-sn-glycerol 3-phosphate O-acyltransferase (n-C16:0), EC 2.3.1.51
   1-hexadecanoyl-sn-glycerol 3-phosphate + Palmitoyl-ACP (n-C16:0ACP) → Acyl carrier protein + 1,2-dihexadecanoyl-sn-glycerol 3-phosphate  (cytosol)
   Genes: WP_073141341.1

28. CDP-diacylglycerol synthetase (n-C16:0), EC 2.7.7.41
   CTP + H+ + 1,2-dihexadecanoyl-sn-glycerol 3-phosphate → CDP-1,2-dihexadecanoylglycerol + Diphosphate  (cytosol)
   Genes: WP_073141375.1 or WP_073145488.1

29. Phosphatidylglycerol synthase (n-C16:0), EC 2.7.8.5
   CDP-1,2-dihexadecanoylglycerol + Glycerol 3-phosphate → CMP + H+ + Phosphatidylglycerophosphate (dihexadecanoyl, n-C16:0)  (cytosol)
   Genes: WP_073145013.1

30. Phosphatidylglycerol phosphate phosphatase (n-C16:0), EC 3.1.3.27
   H2O + Phosphatidylglycerophosphate (dihexadecanoyl, n-C16:0) → Phosphatidylglycerol (dihexadecanoyl, n-C16:0) + Phosphate  (cytosol)
   Genes: WP_073141511.1

31. Phosphatidylserine syntase (n-C16:0), EC 2.7.8.8
   CDP-1,2-dihexadecanoylglycerol + L-Serine → CMP + H+ + Phosphatidylserine (dihexadecanoyl, n-C16:0)  (cytosol)
   Genes: WP_073145118.1

32. Phosphatidylserine decarboxylase (n-C16:0), EC 4.1.1.65
   H+ + Phosphatidylserine (dihexadecanoyl, n-C16:0) → CO2 + Phosphatidylethanolamine (dihexadecanoyl, n-C16:0)  (cytosol)
   Genes: WP_073145120.1

33. Phosphatidate phosphatase (n-C16:0), EC 3.1.3.4
   H2O + 1,2-dihexadecanoyl-sn-glycerol 3-phosphate → 1,2-Diacyl-sn-glycerol (dihexadecanoyl, n-C16:0) + Phosphate  (cytosol)

34. Diacylglycerol kinase (n-C16:0), EC 2.7.1.107
   1,2-Diacyl-sn-glycerol (dihexadecanoyl, n-C16:0) + ATP → ADP + H+ + 1,2-dihexadecanoyl-sn-glycerol 3-phosphate  (cytosol)
   Genes: WP_073142824.1

35. Acyl-(acyl carrier protein):phosphate acyltransferase (C16:1)
   H+ + Cis-hexadec-9-enoyl-[acyl-carrier protein] (n-C16:1) + Phosphate → Acyl carrier protein + Hexadecanoyl-phosphate (n-C16:1)  (cytosol)
   Genes: WP_073140553.1 or (WP_021100083.1 and WP_073140553.1)

36. Acyl-phosphate:glycerol-3-phosphate acyltransferase (C16:1)
   Glycerol 3-phosphate + Hexadecanoyl-phosphate (n-C16:1) → 1-hexadec-9-enoyl-sn-glycerol 3-phosphate + H+ + Phosphate  (cytosol)
   Genes: WP_073145475.1

37. 1-hexadec-7-enoyl-sn-glycerol 3-phosphate O-acyltransferase (n-C16:1), EC 2.3.1.51
   1-hexadec-9-enoyl-sn-glycerol 3-phosphate + Cis-hexadec-9-enoyl-[acyl-carrier protein] (n-C16:1) → Acyl carrier protein + 1,2-dihexadec-9-enoyl-sn-glycerol 3-phosphate  (cytosol)

38. CDP-diacylglycerol synthetase (n-C16:1), EC 2.7.7.41
   CTP + H+ + 1,2-dihexadec-9-enoyl-sn-glycerol 3-phosphate → CDP-1,2-dihexadec-9-enoylglycerol + Diphosphate  (cytosol)
   Genes: WP_073141375.1 or WP_073145488.1

39. Phosphatidylglycerol synthase (n-C16:1), EC 2.7.8.5
   CDP-1,2-dihexadec-9-enoylglycerol + Glycerol 3-phosphate → CMP + H+ + Phosphatidylglycerophosphate (dihexadec-9-enoyl, n-C16:1)  (cytosol)
   Genes: WP_073145013.1

40. Phosphatidylglycerol phosphate phosphatase (n-C16:1), EC 3.1.3.27
   H2O + Phosphatidylglycerophosphate (dihexadec-9-enoyl, n-C16:1) → Phosphatidylglycerol (dihexadec-9-enoyl, n-C16:1) + Phosphate  (cytosol)
   Genes: WP_073141511.1

41. Phosphatidylserine syntase (n-C16:1), EC 2.7.8.8
   CDP-1,2-dihexadec-9-enoylglycerol + L-Serine → CMP + H+ + Phosphatidylserine (dihexadec-9-enoyl, n-C16:1)  (cytosol)

42. Phosphatidylserine decarboxylase (n-C16:1), EC 4.1.1.65
   H+ + Phosphatidylserine (dihexadec-9-enoyl, n-C16:1) → CO2 + Phosphatidylethanolamine (dihexadec-9enoyl, n-C16:1)  (cytosol)

43. Acyl-(acyl carrier protein):phosphate acyltransferase (C18:0)
   H+ + Octadecanoyl-ACP (n-C18:0ACP) + Phosphate → Acyl carrier protein + Octadecanoyl-phosphate (n-C18:0)  (cytosol)
   Genes: WP_073140553.1 or (WP_021100083.1 and WP_073140553.1)

44. Acyl-phosphate:glycerol-3-phosphate acyltransferase (C18:0)
   Glycerol 3-phosphate + Octadecanoyl-phosphate (n-C18:0) → 1-octadecanoyl-sn-glycerol 3-phosphate + H+ + Phosphate  (cytosol)
   Genes: WP_073145475.1

45. 1-octadecanoyl-sn-glycerol 3-phosphate O-acyltransferase (n-C18:0), EC 2.3.1.51
   1-octadecanoyl-sn-glycerol 3-phosphate + Octadecanoyl-ACP (n-C18:0ACP) → Acyl carrier protein + 1,2-dioctadecanoyl-sn-glycerol 3-phosphate  (cytosol)

46. CDP-diacylglycerol synthetase (n-C18:0), EC 2.7.7.41
   CTP + H+ + 1,2-dioctadecanoyl-sn-glycerol 3-phosphate → CDP-1,2-dioctadecanoylglycerol + Diphosphate  (cytosol)
   Genes: WP_073141375.1 or WP_073145488.1

47. Phosphatidylglycerol synthase (n-C18:0), EC 2.7.8.5
   CDP-1,2-dioctadecanoylglycerol + Glycerol 3-phosphate → CMP + H+ + Phosphatidylglycerophosphate (dioctadecanoyl, n-C18:0)  (cytosol)
   Genes: WP_073145013.1

48. Phosphatidylglycerol phosphate phosphatase (n-C18:0), EC 3.1.3.27
   H2O + Phosphatidylglycerophosphate (dioctadecanoyl, n-C18:0) → Phosphatidylglycerol (dioctadecanoyl, n-C18:0) + Phosphate  (cytosol)
   Genes: WP_073141511.1

49. Phosphatidylserine syntase (n-C18:0), EC 2.7.8.8
   CDP-1,2-dioctadecanoylglycerol + L-Serine → CMP + H+ + Phosphatidylserine (dioctadecanoyl, n-C18:0)  (cytosol)
   Genes: WP_073145118.1

50. Phosphatidylserine decarboxylase (n-C18:0), EC 4.1.1.65
   H+ + Phosphatidylserine (dioctadecanoyl, n-C18:0) → CO2 + Phosphatidylethanolamine (dioctadecanoyl, n-C18:0)  (cytosol)
   Genes: WP_073145120.1

51. Acyl-(acyl carrier protein):phosphate acyltransferase (C18:1)
   H+ + Cis-octadec-11-enoyl-[acyl-carrier protein] (n-C18:1) + Phosphate → Acyl carrier protein + Octadecanoyl-phosphate (n-C18:1)  (cytosol)
   Genes: WP_073140553.1 or (WP_021100083.1 and WP_073140553.1)

52. Acyl-phosphate:glycerol-3-phosphate acyltransferase (C18:1)
   Glycerol 3-phosphate + Octadecanoyl-phosphate (n-C18:1) → 1-octadec-11-enoyl-sn-glycerol 3-phosphate + H+ + Phosphate  (cytosol)
   Genes: WP_073145475.1

53. 1-octadec-7-enoyl-sn-glycerol 3-phosphate O-acyltransferase (n-C18:1), EC 2.3.1.51
   1-octadec-11-enoyl-sn-glycerol 3-phosphate + Cis-octadec-11-enoyl-[acyl-carrier protein] (n-C18:1) → Acyl carrier protein + 1,2-dioctadec-11-enoyl-sn-glycerol 3-phosphate  (cytosol)

54. CDP-diacylglycerol synthetase (n-C18:1), EC 2.7.7.41
   CTP + H+ + 1,2-dioctadec-11-enoyl-sn-glycerol 3-phosphate → CDP-1,2-dioctadec-11-enoylglycerol + Diphosphate  (cytosol)
   Genes: WP_073141375.1 or WP_073145488.1

55. Phosphatidylglycerol synthase (n-C18:1), EC 2.7.8.5
   CDP-1,2-dioctadec-11-enoylglycerol + Glycerol 3-phosphate → CMP + H+ + Phosphatidylglycerophosphate (dioctadec-11-enoyl, n-C18:1)  (cytosol)
   Genes: WP_073145013.1

56. Phosphatidylglycerol phosphate phosphatase (n-C18:1), EC 3.1.3.27
   H2O + Phosphatidylglycerophosphate (dioctadec-11-enoyl, n-C18:1) → Phosphatidylglycerol (dioctadec-11-enoyl, n-C18:1) + Phosphate  (cytosol)
   Genes: WP_073141511.1

57. Diacylglycerol kinase (n-C16:1)
   1,2-Diacyl-sn-glycerol (dihexadec-9-enoyl, n-C16:1) + ATP → ADP + H+ + 1,2-dihexadec-9-enoyl-sn-glycerol 3-phosphate  (cytosol)
   Genes: WP_073142824.1

58. Glycerophosphodiester phosphodiesterase (Glycerophosphocholine), EC 3.1.4.46
   Sn-Glycero-3-phosphocholine + H2O → Choline + Glycerol 3-phosphate + H+  (cytosol)
   Genes: WP_073144110.1

59. Glycerol-3-phosphate acyltransferase (C12:0), EC 2.3.1.15
   Dodecanoyl-ACP (n-C12:0ACP) + Glycerol 3-phosphate → 1-dodecanoyl-sn-glycerol 3-phosphate + Acyl carrier protein  (cytosol)
   Genes: WP_073140553.1 or WP_073143159.1 or (WP_021100083.1 and WP_073143159.1)

60. Glycerol-3-phosphate acyltransferase (C14:0), EC 2.3.1.15
   Glycerol 3-phosphate + Myristoyl-ACP (n-C14:0ACP) → 1-tetradecanoyl-sn-glycerol 3-phosphate + Acyl carrier protein  (cytosol)
   Genes: WP_073140553.1 or WP_073143159.1 or (WP_021100083.1 and WP_073143159.1)

61. Glycerol-3-phosphate acyltransferase (C14:1), EC 2.3.1.15
   Glycerol 3-phosphate + Cis-tetradec-7-enoyl-[acyl-carrier protein] (n-C14:1) → 1-tetradec-7-enoyl-sn-glycerol 3-phosphate + Acyl carrier protein  (cytosol)
   Genes: WP_073143159.1 or (WP_021100083.1 and WP_073143159.1)

62. Glycerol-3-phosphate acyltransferase (C16:0), EC 2.3.1.15
   Glycerol 3-phosphate + Palmitoyl-ACP (n-C16:0ACP) → 1-hexadecanoyl-sn-glycerol 3-phosphate + Acyl carrier protein  (cytosol)
   Genes: WP_073140553.1 or WP_073143159.1 or (WP_021100083.1 and WP_073143159.1)

63. Glycerol-3-phosphate acyltransferase (C16:1), EC 2.3.1.15
   Glycerol 3-phosphate + Cis-hexadec-9-enoyl-[acyl-carrier protein] (n-C16:1) → 1-hexadec-9-enoyl-sn-glycerol 3-phosphate + Acyl carrier protein  (cytosol)
   Genes: WP_073140553.1 or WP_073143159.1 or (WP_021100083.1 and WP_073143159.1)

64. Glycerol-3-phosphate acyltransferase (C18:0), EC 2.3.1.15
   Glycerol 3-phosphate + Octadecanoyl-ACP (n-C18:0ACP) → 1-octadecanoyl-sn-glycerol 3-phosphate + Acyl carrier protein  (cytosol)
   Genes: WP_073140553.1 or WP_073143159.1 or (WP_021100083.1 and WP_073143159.1)

65. Glycerol-3-phosphate acyltransferase (C18:1), EC 2.3.1.15
   Glycerol 3-phosphate + Cis-octadec-11-enoyl-[acyl-carrier protein] (n-C18:1) → 1-octadec-11-enoyl-sn-glycerol 3-phosphate + Acyl carrier protein  (cytosol)
   Genes: WP_073140553.1 or WP_073143159.1 or (WP_021100083.1 and WP_073143159.1)

66. Glycerol-3-phosphate dehydrogenase (NAD), EC 1.1.1.94
   Glycerol 3-phosphate + NAD+ ⇌ Dihydroxyacetone phosphate + H+ + NADH  (cytosol)
   Genes: WP_073144045.1 or WP_083588556.1

67. Glycerol-3-phosphate dehydrogenase (NADP), EC 1.1.1.94
   Dihydroxyacetone phosphate + H+ + NADPH → Glycerol 3-phosphate + NADP+  (cytosol)
   Genes: WP_073144045.1

68. Lysophospholipase L2 (2-acylglycerophosphoethanolamine, n-C18:0), EC 3.1.1.5
   2-Acyl-sn-glycero-3-phosphoethanolamine (n-C18:0) + H2O → Sn-Glycero-3-phosphoethanolamine + H+ + Octadecanoate (n-C18:0)  (cytosol)
   Genes: WP_073140140.1 or WP_073140216.1 or WP_073145942.1

69. Glycerophosphodiester phosphodiesterase (Glycerophosphoethanolamine), EC 3.1.4.46
   Sn-Glycero-3-phosphoethanolamine + H2O → Ethanolamine + Glycerol 3-phosphate + H+  (cytosol)
   Genes: WP_073144110.1

70. Lysophospholipase L2 (2-acylglycerophosphoglycerol, n-C14:1)
   2-Acyl-sn-glycero-3-phosphoglycerol (n-C14:1) + H2O → Glycerophosphoglycerol + H+ + Tetradecenoate (n-C14:1)  (cytosol)
   Genes: WP_073140140.1 or WP_073145942.1

71. Glycerophosphodiester phosphodiesterase (Glycerophosphoglycerol), EC 3.1.4.46
   Glycerophosphoglycerol + H2O → Glycerol + Glycerol 3-phosphate + H+  (cytosol)

72. 2-acyl-glycerophospho-ethanolamine acyltransferase (n-C14:1)
   2-Acyl-sn-glycero-3-phosphoethanolamine (n-C14:1) + ATP + Tetradecenoate (n-C14:1) → AMP + Phosphatidylethanolamine (ditetradec-7-enoyl, n-C14:1) + Diphosphate  (cytosol)
   Genes: WP_073145274.1 or WP_073145602.1

73. Lysophospholipase L2 (2-acylglycerophosphoglycerol, n-C16:1)
   2-Acyl-sn-glycero-3-phosphoglycerol (n-C16:1) + H2O → Glycerophosphoglycerol + H+ + Hexadecenoate (n-C16:1)  (cytosol)
   Genes: WP_073140140.1 or WP_073145942.1

74. Lysophospholipase L2 (2-acylglycerophosphoglycerol, n-C18:0)
   2-Acyl-sn-glycero-3-phosphoglycerol (n-C18:0) + H2O → Glycerophosphoglycerol + H+ + Octadecanoate (n-C18:0)  (cytosol)
   Genes: WP_073140140.1 or WP_073145942.1

75. Lysophospholipase L2 (2-acylglycerophosphoglycerol, n-C18:1)
   2-Acyl-sn-glycero-3-phosphoglycerol (n-C18:1) + H2O → Glycerophosphoglycerol + H+ + Octadecenoate (n-C18:1)  (cytosol)
   Genes: WP_073140140.1 or WP_073145942.1

76. Phosphatidylglycerol phosphate phosphatase (periplasm, n-C14:0), EC 3.1.3.27
   H2O + Phosphatidylglycerophosphate (didodecanoyl, n-C12:0) → Phosphatidylglycerol (didodecanoyl, n-C12:0) + Phosphate  (periplasm)
   Genes: WP_073141511.1

77. Phospholipase A2 (phosphatidylglycerol, n-C12:0) (periplasm)
   H2O + Phosphatidylglycerol (didodecanoyl, n-C12:0) → 1-Acyl-sn-glycero-3-phosphoglycerol (n-C12:0) + Dodecanoate (n-C12:0) + H+  (periplasm)

78. Lysophospholipase L1 (2-acylglycerophosphoglycerol, n-C12:0) (periplasm)
   1-Acyl-sn-glycero-3-phosphoglycerol (n-C12:0) + H2O → Dodecanoate (n-C12:0) + Glycerophosphoglycerol + H+  (periplasm)
   Genes: WP_083588598.1

79. Phosphatidylglycerol phosphate phosphatase (periplasm, n-C14:0)
   H2O + Phosphatidylglycerophosphate (ditetradecanoyl, n-C14:0) → Phosphatidylglycerol (ditetradecanoyl, n-C14:0) + Phosphate  (periplasm)
   Genes: WP_073141511.1

80. Phospholipase A2 (phosphatidylglycerol, n-C14:0) (periplasm)
   H2O + Phosphatidylglycerol (ditetradecanoyl, n-C14:0) → 1-Acyl-sn-glycero-3-phosphoglycerol (n-C14:0) + H+ + Tetradecanoate (n-C14:0)  (periplasm)

81. Lysophospholipase L1 (2-acylglycerophosphoglycerol, n-C14:0) (periplasm)
   1-Acyl-sn-glycero-3-phosphoglycerol (n-C14:0) + H2O → Glycerophosphoglycerol + H+ + Tetradecanoate (n-C14:0)  (periplasm)
   Genes: WP_083588598.1

82. Phosphatidylglycerol phosphate phosphatase (periplasm, n-C14:1)
   H2O + Phosphatidylglycerophosphate (ditetradec-7-enoyl, n-C14:1) → Phosphatidylglycerol (ditetradec-7-enoyl, n-C14:1) + Phosphate  (periplasm)
   Genes: WP_073141511.1

83. Phospholipase A1 (phosphatidylglycerol, n-C14:1) (periplasm)
   H2O + Phosphatidylglycerol (ditetradec-7-enoyl, n-C14:1) → 2-Acyl-sn-glycero-3-phosphoglycerol (n-C14:1) + H+ + Tetradecenoate (n-C14:1)  (periplasm)

84. Phospholipase A2 (phosphatidylglycerol, n-C14:1) (periplasm)
   H2O + Phosphatidylglycerol (ditetradec-7-enoyl, n-C14:1) → 1-Acyl-sn-glycero-3-phosphoglycerol (n-C14:1) + H+ + Tetradecenoate (n-C14:1)  (periplasm)

85. Lysophospholipase L1 (2-acylglycerophosphoglycerol, n-C14:1) (periplasm)
   1-Acyl-sn-glycero-3-phosphoglycerol (n-C14:1) + H2O → Glycerophosphoglycerol + H+ + Tetradecenoate (n-C14:1)  (periplasm)
   Genes: WP_083588598.1

86. Phosphatidylglycerol phosphate phosphatase (periplasm, n-C16:0), EC 3.1.3.27
   H2O + Phosphatidylglycerophosphate (dihexadecanoyl, n-C16:0) → Phosphatidylglycerol (dihexadecanoyl, n-C16:0) + Phosphate  (periplasm)
   Genes: WP_073141511.1

87. Phospholipase A2 (phosphatidylglycerol, n-C16:0) (periplasm)
   H2O + Phosphatidylglycerol (dihexadecanoyl, n-C16:0) → 1-Acyl-sn-glycero-3-phosphoglycerol (n-C16:0) + H+ + Hexadecanoate (n-C16:0)  (periplasm)

88. Lysophospholipase L1 (2-acylglycerophosphoglycerol, n-C16:0) (periplasm)
   1-Acyl-sn-glycero-3-phosphoglycerol (n-C16:0) + H2O → Glycerophosphoglycerol + H+ + Hexadecanoate (n-C16:0)  (periplasm)
   Genes: WP_083588598.1

89. Phosphatidylglycerol phosphate phosphatase (periplasm, n-C16:1), EC 3.1.3.27
   H2O + Phosphatidylglycerophosphate (dihexadec-9-enoyl, n-C16:1) → Phosphatidylglycerol (dihexadec-9-enoyl, n-C16:1) + Phosphate  (periplasm)
   Genes: WP_073141511.1

90. Phospholipase A1 (phosphatidylglycerol, n-C16:1) (periplasm)
   H2O + Phosphatidylglycerol (dihexadec-9-enoyl, n-C16:1) → 2-Acyl-sn-glycero-3-phosphoglycerol (n-C16:1) + H+ + Hexadecenoate (n-C16:1)  (periplasm)

91. Phospholipase A2 (phosphatidylglycerol, n-C16:1) (periplasm)
   H2O + Phosphatidylglycerol (dihexadec-9-enoyl, n-C16:1) → 1-Acyl-sn-glycero-3-phosphoglycerol (n-C16:1) + H+ + Hexadecenoate (n-C16:1)  (periplasm)

92. Lysophospholipase L1 (2-acylglycerophosphoglycerol, n-C16:1) (periplasm)
   1-Acyl-sn-glycero-3-phosphoglycerol (n-C16:1) + H2O → Glycerophosphoglycerol + H+ + Hexadecenoate (n-C16:1)  (periplasm)
   Genes: WP_083588598.1

93. Phosphatidylglycerol phosphate phosphatase (periplasm, n-C18:0), EC 3.1.3.27
   H2O + Phosphatidylglycerophosphate (dioctadecanoyl, n-C18:0) → Phosphatidylglycerol (dioctadecanoyl, n-C18:0) + Phosphate  (periplasm)
   Genes: WP_073141511.1

94. Phospholipase A1 (phosphatidylglycerol, n-C18:0) (periplasm)
   H2O + Phosphatidylglycerol (dioctadecanoyl, n-C18:0) → 2-Acyl-sn-glycero-3-phosphoglycerol (n-C18:0) + H+ + Octadecanoate (n-C18:0)  (periplasm)

95. Phospholipase A2 (phosphatidylglycerol, n-C18:0) (periplasm)
   H2O + Phosphatidylglycerol (dioctadecanoyl, n-C18:0) → 1-Acyl-sn-glycero-3-phosphoglycerol (n-C18:0) + H+ + Octadecanoate (n-C18:0)  (periplasm)

96. Lysophospholipase L1 (2-acylglycerophosphoglycerol, n-C18:0) (periplasm)
   1-Acyl-sn-glycero-3-phosphoglycerol (n-C18:0) + H2O → Glycerophosphoglycerol + H+ + Octadecanoate (n-C18:0)  (periplasm)
   Genes: WP_083588598.1

97. Phosphatidylglycerol phosphate phosphatase (periplasm, n-C18:1), EC 3.1.3.27
   H2O + Phosphatidylglycerophosphate (dioctadec-11-enoyl, n-C18:1) → Phosphatidylglycerol (dioctadec-11-enoyl, n-C18:1) + Phosphate  (periplasm)
   Genes: WP_073141511.1

98. Phospholipase A1 (phosphatidylglycerol, n-C18:1) (periplasm)
   H2O + Phosphatidylglycerol (dioctadec-11-enoyl, n-C18:1) → 2-Acyl-sn-glycero-3-phosphoglycerol (n-C18:1) + H+ + Octadecenoate (n-C18:1)  (periplasm)

99. Phospholipase A2 (phosphatidylglycerol, n-C18:1) (periplasm)
   H2O + Phosphatidylglycerol (dioctadec-11-enoyl, n-C18:1) → 1-Acyl-sn-glycero-3-phosphoglycerol (n-C18:1) + H+ + Octadecenoate (n-C18:1)  (periplasm)

100. Lysophospholipase L1 (2-acylglycerophosphoglycerol, n-C18:1) (periplasm)
   1-Acyl-sn-glycero-3-phosphoglycerol (n-C18:1) + H2O → Glycerophosphoglycerol + H+ + Octadecenoate (n-C18:1)  (periplasm)
   Genes: WP_083588598.1

101. Phospholipase A1 (phosphatidylethanolamine, n-C12:0) (periplasm)
   H2O + Phosphatidylethanolamine (didodecanoyl, n-C12:0) → 2-Acyl-sn-glycero-3-phosphoethanolamine (n-C12:0) + Dodecanoate (n-C12:0) + H+  (periplasm)

102. Phospholipase A1 (phosphatidylethanolamine, n-C14:0) (periplasm)
   H2O + Phosphatidylethanolamine (ditetradecanoyl, n-C14:0) → 2-Acyl-sn-glycero-3-phosphoethanolamine (n-C14:0) + H+ + Tetradecanoate (n-C14:0)  (periplasm)

103. Phospholipase A1 (phosphatidylethanolamine, n-C14:1) (periplasm)
   H2O + Phosphatidylethanolamine (ditetradec-7-enoyl, n-C14:1) → 2-Acyl-sn-glycero-3-phosphoethanolamine (n-C14:1) + H+ + Tetradecenoate (n-C14:1)  (periplasm)

104. Phospholipase A1 (phosphatidylethanolamine, n-C18:0) (periplasm), EC 3.1.1.32
   H2O + Phosphatidylethanolamine (dioctadecanoyl, n-C18:0) → 2-Acyl-sn-glycero-3-phosphoethanolamine (n-C18:0) + H+ + Octadecanoate (n-C18:0)  (periplasm)

105. Phospholipase A2 (phosphatidate, n-C12:0) (periplasm), EC 3.1.1.4
   H2O + 1,2-didodecanoyl-sn-glycerol 3-phosphate → 1-dodecanoyl-sn-glycerol 3-phosphate + Dodecanoate (n-C12:0) + H+  (periplasm)

106. Lysophospholipase L1 (2-acylglycerophosphotidate, n-C12:0) (periplasm), EC 3.1.1.5
   1-dodecanoyl-sn-glycerol 3-phosphate + H2O → Dodecanoate (n-C12:0) + Glycerol 3-phosphate + H+  (periplasm)
   Genes: WP_083588598.1

107. Phospholipase A2 (phosphatidate, n-C14:0) (periplasm), EC 3.1.1.4
   H2O + 1,2-ditetradecanoyl-sn-glycerol 3-phosphate → 1-tetradecanoyl-sn-glycerol 3-phosphate + H+ + Tetradecanoate (n-C14:0)  (periplasm)

108. Lysophospholipase L1 (2-acylglycerophosphotidate, n-C14:0) (periplasm), EC 3.1.1.5
   1-tetradecanoyl-sn-glycerol 3-phosphate + H2O → Glycerol 3-phosphate + H+ + Tetradecanoate (n-C14:0)  (periplasm)
   Genes: WP_083588598.1

109. Phospholipase A2 (phosphatidate, n-C14:1) (periplasm), EC 3.1.1.4
   H2O + 1,2-ditetradec-7-enoyl-sn-glycerol 3-phosphate → 1-tetradec-7-enoyl-sn-glycerol 3-phosphate + H+ + Tetradecenoate (n-C14:1)  (periplasm)

110. Lysophospholipase L1 (2-acylglycerophosphotidate, n-C14:1) (periplasm), EC 3.1.1.5
   1-tetradec-7-enoyl-sn-glycerol 3-phosphate + H2O → Glycerol 3-phosphate + H+ + Tetradecenoate (n-C14:1)  (periplasm)
   Genes: WP_083588598.1

111. Phospholipase A2 (phosphatidate, n-C16:0) (periplasm), EC 3.1.1.4
   H2O + 1,2-dihexadecanoyl-sn-glycerol 3-phosphate → 1-hexadecanoyl-sn-glycerol 3-phosphate + H+ + Hexadecanoate (n-C16:0)  (periplasm)

112. Lysophospholipase L1 (2-acylglycerophosphotidate, n-C16:0) (periplasm), EC 3.1.1.5
   1-hexadecanoyl-sn-glycerol 3-phosphate + H2O → Glycerol 3-phosphate + H+ + Hexadecanoate (n-C16:0)  (periplasm)
   Genes: WP_083588598.1

113. Phospholipase A2 (phosphatidate, n-C16:1) (periplasm)
   H2O + 1,2-dihexadec-9-enoyl-sn-glycerol 3-phosphate → 1-hexadec-9-enoyl-sn-glycerol 3-phosphate + H+ + Hexadecenoate (n-C16:1)  (periplasm)

114. Lysophospholipase L1 (2-acylglycerophosphotidate, n-C16:1) (periplasm)
   1-hexadec-9-enoyl-sn-glycerol 3-phosphate + H2O → Glycerol 3-phosphate + H+ + Hexadecenoate (n-C16:1)  (periplasm)
   Genes: WP_083588598.1

115. Phospholipase A2 (phosphatidate, n-C18:0) (periplasm), EC 3.1.1.4
   H2O + 1,2-dioctadecanoyl-sn-glycerol 3-phosphate → 1-octadecanoyl-sn-glycerol 3-phosphate + H+ + Octadecanoate (n-C18:0)  (periplasm)

116. Lysophospholipase L1 (2-acylglycerophosphotidate, n-C18:0) (periplasm), EC 3.1.1.5
   1-octadecanoyl-sn-glycerol 3-phosphate + H2O → Glycerol 3-phosphate + H+ + Octadecanoate (n-C18:0)  (periplasm)
   Genes: WP_083588598.1

117. Phospholipase A2 (phosphatidate, n-C18:1) (periplasm)
   H2O + 1,2-dioctadec-11-enoyl-sn-glycerol 3-phosphate → 1-octadec-11-enoyl-sn-glycerol 3-phosphate + H+ + Octadecenoate (n-C18:1)  (periplasm)

118. Lysophospholipase L1 (2-acylglycerophosphotidate, n-C18:1) (periplasm)
   1-octadec-11-enoyl-sn-glycerol 3-phosphate + H2O → Glycerol 3-phosphate + H+ + Octadecenoate (n-C18:1)  (periplasm)
   Genes: WP_083588598.1

119. Phospholipase A2 (phosphatidylethanolamine, n-C16:0) (periplasm)
   H2O + Phosphatidylethanolamine (dihexadecanoyl, n-C16:0) → 1-Acyl-sn-glycero-3-phosphoethanolamine (n-C16:0) + H+ + Hexadecanoate (n-C16:0)  (periplasm)

120. Lysophospholipase L1 (2-acylglycerophosphoethanolamine, n-C16:0) (periplasm)
   1-Acyl-sn-glycero-3-phosphoethanolamine (n-C16:0) + H2O → Sn-Glycero-3-phosphoethanolamine + H+ + Hexadecanoate (n-C16:0)  (periplasm)
   Genes: WP_083588598.1

Genes: WP_073145274.1, WP_073145602.1, WP_073140553.1, WP_021100083.1, WP_073141341.1, WP_073145475.1, WP_073142824.1, WP_073141375.1, WP_073145488.1, WP_073143159.1, WP_073144045.1, WP_083588556.1, WP_073144110.1, WP_083588598.1, WP_073140140.1, WP_073140216.1, WP_073145942.1, WP_073141511.1, WP_073145013.1, WP_073145120.1, WP_073145118.1